EMBL GEMs Enterococcus columbae DSM 7374 ATCC 51263: Transport, Outer Membrane Porin
Organism: Enterococcus columbae DSM 7374 ATCC 51263
57 reactions and 2 genes.
The model file names no subsystems; reactions are grouped by the subsystem or pathway that their identifiers have in BiGG, VMH, KEGG or MetaCyc, so a group may be only a fragment of its pathway.

- L-alanine-D-glutamate-meso-2,6-diaminoheptanedioate-D-alanine [extracellular space] <=> L-alanine-D-glutamate-meso-2,6-diaminoheptanedioate-D-alanine [periplasm]. LalaDgluMdapDala (pentapeptide) transport via diffusion (extracellular to periplasm), no gene assigned.
- N-Acetylmuramate [extracellular space] => N-Acetylmuramate [periplasm]. N-acetylmuramate transport via diffusion (extracellular to periplasm), no gene assigned.
- Acetate [extracellular space] <=> Acetate [periplasm]. Acetate transport via diffusion (extracellular to periplasm), encoded by WP_016183862.1.
- Adenine [extracellular space] <=> Adenine [periplasm]. Adenine transport via diffusion (extracellular to periplasm), no gene assigned.
- N-Acetyl-D-glucosamine(anhydrous)N-Acetylmuramic acid [extracellular space] <=> N-Acetyl-D-glucosamine(anhydrous)N-Acetylmuramic acid [periplasm]. GlcNAc-anhMurNAc transport via diffusion (extracellular to periplasm), no gene assigned.
- L-Ascorbate [extracellular space] <=> L-Ascorbate [periplasm]. L-ascorbate transport via diffusion (extracellular to periplasm), no gene assigned.
- Arsenite [extracellular space] <=> Arsenite [periplasm]. Arsenite transport via diffusion (extracellular to periplasm), no gene assigned.
- Butyrate (n-C4:0) [extracellular space] <=> Butyrate (n-C4:0) [periplasm]. Butyrate transport via diffusion (extracellular to periplasm), encoded by WP_016183862.1.
- Calcium [extracellular space] <=> Calcium [periplasm]. Calcium (Ca+2) transport via diffusion (extracellular to periplasm) (EC 3.6.3.8), encoded by WP_016183862.1.
- Cadmium [extracellular space] <=> Cadmium [periplasm]. Cadmium (Cd+2) transport via diffusion (extracellular to periplasm), encoded by WP_016183862.1.
- Citrate [extracellular space] <=> Citrate [periplasm]. Citrate transport via diffusion (extracellular to periplasm), no gene assigned.
- Cellobiose [extracellular space] <=> Cellobiose [periplasm]. Cellobiose transport transport via diffusion extracellular to periplasm, encoded by WP_016183335.1.
- Cellobiose [periplasm] => Cellobiose [cytosol]. Cellobiose transport via permease, no gene assigned.
- Chloride [extracellular space] <=> Chloride [periplasm]. Chloride (Cl-1) transport via diffusion (extracellular to periplasm), encoded by WP_016183862.1.
- CO2 [extracellular space] <=> CO2 [periplasm]. CO2 transport via diffusion (extracellular to periplasm), encoded by WP_016183862.1.
- Co2+ [extracellular space] <=> Co2+ [periplasm]. Cobalt (Co+2) transport via diffusion (extracellular to periplasm), encoded by WP_016183862.1.
- L-Carnitine [extracellular space] <=> L-Carnitine [periplasm]. L-carnitine transport via diffusion (extracellular to periplasm), no gene assigned.
- Cu2+ [extracellular space] <=> Cu2+ [periplasm]. Copper (Cu+2) transport via diffusion (extracellular to periplasm), encoded by WP_016183862.1.
- L-Cysteine [extracellular space] <=> L-Cysteine [periplasm]. L-cysteine transport via diffusion (extracellular to periplasm), no gene assigned.
- D-Alanine [extracellular space] <=> D-Alanine [periplasm]. D-Alanine transport via diffusion (extracellular to periplasm), no gene assigned.
- D Arabinose [extracellular space] <=> D Arabinose [periplasm]. D-arabinose transport via diffusion (extracellular to periplasm), encoded by WP_016183335.1.
- Ethanol [extracellular space] <=> Ethanol [periplasm]. Ethanol transport via diffusion (extracellular to periplasm), encoded by WP_016183862.1.
- Fe2+ [extracellular space] <=> Fe2+ [periplasm]. Iron (II) transport via diffusion (extracellular to periplasm), encoded by WP_016183862.1.
- Fe3+ [extracellular space] <=> Fe3+ [periplasm]. Iron (III) transport via diffusion (extracellular to periplasm), encoded by WP_016183862.1.
- Formate [extracellular space] <=> Formate [periplasm]. Formate transport via diffusion (extracellular to periplasm), encoded by WP_016183862.1.
- D-Galacturonate [extracellular space] <=> D-Galacturonate [periplasm]. D-galacturonate transport via diffusion (extracellular to periplasm), encoded by WP_016183862.1.
- D-Glucuronate [extracellular space] <=> D-Glucuronate [periplasm]. D-glucuronat transport via diffusion (extracellular to periplasm), encoded by WP_016183862.1.
- Glycerol [extracellular space] <=> Glycerol [periplasm]. Glycerol transport via diffusion (extracellular to periplasm), encoded by WP_016183862.1.
- H2O [extracellular space] <=> H2O [periplasm]. H2O transport via diffusion (extracellular to periplasm), encoded by WP_016183862.1 (can also be spontaneous).
- H2 [extracellular space] <=> H2 [periplasm]. Hydrogen transport via diffusion (extracellular to periplasm), encoded by WP_016183862.1.
- H+ [extracellular space] <=> H+ [periplasm]. Proton transport via diffusion (extracellular to periplasm), encoded by WP_016183862.1.
- Hypoxanthine [extracellular space] <=> Hypoxanthine [periplasm]. Hypoxanthine transport via diffusion (extracellular to periplasm), encoded by WP_016183862.1.
- Isocitrate [extracellular space] <=> Isocitrate [periplasm]. Citrate transport via diffusion extracellular to periplasm, no gene assigned.
- L-Isoleucine [extracellular space] <=> L-Isoleucine [periplasm]. L-isoleucine transport via diffusion (extracellular to periplasm), encoded by WP_016183862.1.
- Potassium [extracellular space] <=> Potassium [periplasm]. Potassium transport via diffusion (extracellular to periplasm), encoded by WP_016183862.1.
- L-Leucine [extracellular space] <=> L-Leucine [periplasm]. L-leucine transport via diffusion (extracellular to periplasm), encoded by WP_016183862.1.
- Methanol [extracellular space] <=> Methanol [periplasm]. Methanol transport via diffusion (extracellular to periplasm), encoded by WP_016183862.1.
- Magnesium [extracellular space] <=> Magnesium [periplasm]. Magnesium (Mg+2) transport via diffusion (extracellular to periplasm), encoded by WP_016183862.1.
- Mn2+ [extracellular space] <=> Mn2+ [periplasm]. Manganese (Mn+2) transport via diffusion (extracellular to periplasm), encoded by WP_016183862.1.
- Sodium [extracellular space] <=> Sodium [periplasm]. Sodium transport via diffusion (extracellular to periplasm), encoded by WP_016183862.1.
- Ammonium [extracellular space] <=> Ammonium [periplasm]. Ammonia transport via diffusion (extracellular to periplasm), encoded by WP_016183862.1 (can also be spontaneous).
- Nickel [extracellular space] <=> Nickel [periplasm]. Nickel transport via diffusion (extracellular to periplasm), encoded by WP_016183862.1.
- Nitrite [extracellular space] <=> Nitrite [periplasm]. Nitrite transport via diffusion (extracellular to periplasm), encoded by WP_016183862.1.
- Nitrate [extracellular space] <=> Nitrate [periplasm]. Nitrate transport via diffusion (extracellular to periplasm), encoded by WP_016183862.1.
- Phosphate [extracellular space] <=> Phosphate [periplasm]. Phosphate transport via diffusion (extracellular to periplasm), encoded by WP_016183862.1.
- Propionate (n-C3:0) [extracellular space] <=> Propionate (n-C3:0) [periplasm]. Propionate transport via diffusion, encoded by WP_016183862.1.
- Putrescine [extracellular space] <=> Putrescine [periplasm]. Putrescine transport via diffusion (extracellular to periplasm), no gene assigned.
- Pyruvate [extracellular space] <=> Pyruvate [periplasm]. Pyruvate transport via diffusion (extracellular to periplasm), encoded by WP_016183862.1.
- Raffinose [extracellular space] <=> Raffinose [periplasm]. Raffinose transport transport via diffusion extracellular to periplasm, encoded by WP_016183335.1.
- D-Ribose [extracellular space] <=> D-Ribose [periplasm]. Ribose transport via diffusion (extracellular to periplasm), no gene assigned.
- L-Serine [extracellular space] <=> L-Serine [periplasm]. L-serine transport via diffusion (extracellular to periplasm), no gene assigned.
- Sulfate [extracellular space] <=> Sulfate [periplasm]. Sulfate transport via diffusion (extracellular to periplasm), encoded by WP_016183862.1.
- Sucrose [extracellular space] <=> Sucrose [periplasm]. Sucrose transport transport via diffusion (extracellular to periplasm), no gene assigned.
- UMP [extracellular space] <=> UMP [periplasm]. UMP transport via diffusion (extracellular to periplasm), no gene assigned.
- Uracil [extracellular space] <=> Uracil [periplasm]. Uracil transport via diffusion (extracellular to periplasm), no gene assigned.
- L-Valine [extracellular space] <=> L-Valine [periplasm]. L-valine transport via diffusion (extracellular to periplasm), encoded by WP_016183862.1.
- Zinc [extracellular space] <=> Zinc [periplasm]. Zinc (Zn+2) transport via diffusion (extracellular to periplasm), encoded by WP_016183862.1.